Organism: Miscanthus sinensis
Source: MapMan bin assignment (PLAZA 5.0)

Subgroup 1 (12):
Misin01G295000, Misin01G406100, Misin03G156400, Misin04G252900, Misin06G336000, Misin07G412300, Misin07G412600, Misin08G206300, Misin08G206400, Misin11G145000, Misin12G150500, MisinT589400

Substrate adaptor of regulatory SCF ubiquitin ligase (9):
Misin03G038200, Misin07G087700, Misin07G367200, Misin08G086900, Misin08G169500, Misin09G086000, Misin18G034300, Misin18G172800, Misin19G170900

Substrate adaptor of regulatory SCF ubiquitin ligase (6):
Misin07G084600, Misin02G220200, Misin01G469400, Misin01G228800, Misin02G463500, Misin08G089700

MapMan bin: Secondary metabolism > phenolics > p-coumaroyl-CoA biosynthesis > phenylalanine ammonia lyase activity
Identifier: 9.2.1.1
Parent bin: Secondary metabolism > phenolics > p-coumaroyl-CoA biosynthesis
Child terms with annotated genes: Secondary metabolism > phenolics > p-coumaroyl-CoA biosynthesis > phenylalanine ammonia lyase activity > phenylalanine ammonia lyase (PAL) (12); Secondary metabolism > phenolics > p-coumaroyl-CoA biosynthesis > phenylalanine ammonia lyase activity > substrate adaptor of regulatory SCF ubiquitin ligase (KFB-PAL) (9); Secondary metabolism > phenolics > p-coumaroyl-CoA biosynthesis > phenylalanine ammonia lyase activity > substrate adaptor of regulatory SCF ubiquitin ligase (SAGL1) (6)
